Organism: Marivita hallyeonensis. Proteins placed by automatic annotation (unreviewed entries).

Member: phenylacetate--CoA ligase (EC 6.2.1.30). Genes: SAMN05443551_3425 (A0A1M5WEP1)
  2-phenylacetate + ATP + CoA = phenylacetyl-CoA + AMP + diphosphate [RHEA:20956]

Pathway: phenylacetate degradation (aromatic compound metabolism) in Marivita hallyeonensis.
